Organism: Sphingomonas taxi. Proteins placed by automatic annotation (unreviewed entries).

Sub-pathway: phosphatidylethanolamine from CDP-diacylglycerol
Step 2 of 2: phosphatidylserine decarboxylase (EC 4.1.1.65). Genes: psd (MC45_04190, A0A097EDW0), psd (MC45_16785, A0A097EL91)
  a 1,2-diacyl-sn-glycero-3-phospho-L-serine + H(+) = a 1,2-diacyl-sn-glycero-3-phosphoethanolamine + CO2 [RHEA:20828]

Pathway: phosphatidylethanolamine biosynthesis (phospholipid metabolism) in Sphingomonas taxi.
